UDP-N-acetyl-alpha-D-glucosamine biosynthesis in Aspergillus luchuensis

Class: Nucleotide-sugar biosynthesis. Proteins placed by automatic annotation (unreviewed entries).

Sub-pathway: N-acetyl-alpha-D-glucosamine 1-phosphate from alpha-D-glucosamine 6-phosphate (route I)
Step 1 of 2: glucosamine-phosphate N-acetyltransferase (EC 2.3.1.4). Genes: GNA1 (AKAW2_61147A, A0A7R7WH35)
  D-glucosamine 6-phosphate + acetyl-CoA = N-acetyl-D-glucosamine 6-phosphate + CoA + H(+) [RHEA:10292]
Step 2 of 2: phosphoacetylglucosamine mutase (EC 5.4.2.3). Genes: PCM1 (AKAW2_31103S, A0A7R8AAJ7)
  N-acetyl-alpha-D-glucosamine 1-phosphate = N-acetyl-D-glucosamine 6-phosphate [RHEA:23804]

Sub-pathway: alpha-D-glucosamine 6-phosphate from D-fructose 6-phosphate
Step 1 of 1: glutamine--fructose-6-phosphate transaminase (isomerizing) (EC 2.6.1.16). Genes: GFA1 (AKAW2_30967S, A0A146F642)
  D-fructose 6-phosphate + L-glutamine = D-glucosamine 6-phosphate + L-glutamate [RHEA:13237]

Not placed at a step:
Other members. Genes: AKAW2_21013S (A0A146FM33)
